A KEGG organism pathway
Organism: Thermaerobacter sp. FW80 (Prokaryotes > Bacteria > Clostridia > Thermaerobacter)
The steps and any description are KEGG's general ones. This genome's genes are matched to them by orthology.

Reactions:
* Chloroacetaldehyde => Chloroacetic acid. Chloroacetaldehyde + NAD+ + H2O <=> Chloroacetic acid + NADH + H+ (R05286, EC 1.2.1.3). Catalysed by aldehyde dehydrogenase (NAD+): E1B22_11150.
* trans-3-Chloro-2-propene-1-ol => trans-3-Chloroallyl aldehyde. trans-3-Chloro-2-propene-1-ol + NAD+ <=> trans-3-Chloroallyl aldehyde + NADH + H+ (R05233, EC 1.1.1.1). Catalysed by alcohol dehydrogenase, propanol-preferring: E1B22_02325.
* trans-3-Chloroallyl aldehyde => trans-3-Chloroacrylic acid. trans-3-Chloroallyl aldehyde + H2O <=> trans-3-Chloroacrylic acid + 2 H+ (R05237, EC 1.2.1.3). Catalysed by aldehyde dehydrogenase (NAD+): E1B22_11150.
* cis-3-Chloro-2-propene-1-ol => cis-3-Chloroallyl aldehyde. cis-3-Chloro-2-propene-1-ol + NAD+ <=> cis-3-Chloroallyl aldehyde + NADH + H+ (R05234, EC 1.1.1.1). Catalysed by alcohol dehydrogenase, propanol-preferring: E1B22_02325.
* cis-3-Chloroallyl aldehyde => cis-3-Chloroacrylic acid. cis-3-Chloroallyl aldehyde + H2O <=> cis-3-Chloroacrylic acid + 2 H+ (R05238, EC 1.2.1.3). Catalysed by aldehyde dehydrogenase (NAD+): E1B22_11150.

The pathway described above: Chloroalkane and chloroalkene degradation - Thermaerobacter sp. FW80
KEGG pathway thef00625
Class: Metabolism > Xenobiotics biodegradation and metabolism
